Gja8
Organism: Rattus norvegicus (translated from human by orthology)
Evidence: text mining, prediction, high-throughput screens or automatic expansion of pathway diagrams; not curated as such by hand
Identifier: Q8K4Q9
Protein name: Gap junction alpha-8 protein

Text-mined or predicted regulation:
- Transcription factors without a cited paper, each regulates transcription of Gja8: A0A8I5ZMQ8, Fos, Foxa1, Gata2, Gata3, Hnf4a, Prdm14, Runx1, Tfap2c [PAZAR, DoRothEA confidence D]